Butanoate metabolism - Acetilactobacillus jinshanensis
KEGG pathway lji00650
Organism: Acetilactobacillus jinshanensis (Prokaryotes > Bacteria > Bacilli > Acetilactobacillus)
Projected from a reference pathway through KEGG orthologs, so not all of it need apply to this organism.
Class: Metabolism > Carbohydrate metabolism

Reactions
  Succinate semialdehyde => Succinate. Succinate semialdehyde + NAD+ + H2O <=> Succinate + NADH + H+ (R00713, EC 1.2.1.16). Catalysed by succinate-semialdehyde dehydrogenase / glutarate-semialdehyde dehydrogenase: ELX58_03695.
  Succinate semialdehyde => Succinate. Succinate semialdehyde + NADP+ + H2O <=> Succinate + NADPH + H+ (R00714, EC 1.2.1.16, 1.2.1.79). Catalysed by succinate-semialdehyde dehydrogenase / glutarate-semialdehyde dehydrogenase: ELX58_03695.
  (R)-Acetoin <=> (R,R)-Butane-2,3-diol. (R,R)-Butane-2,3-diol + NAD+ <=> (R)-Acetoin + NADH + H+ (R02946, EC 1.1.1.4). Catalysed by meso-butanediol dehydrogenase / (S,S)-butanediol dehydrogenase / diacetyl reductase: ELX58_02935, ELX58_04200.
  Diacetyl => (R)-Acetoin. (R)-Acetoin + NAD+ <=> Diacetyl + NADH + H+ (R02855, EC 1.1.1.303). Catalysed by meso-butanediol dehydrogenase / (S,S)-butanediol dehydrogenase / diacetyl reductase: ELX58_02935, ELX58_04200.
  Diacetyl => (S)-Acetoin. Diacetyl + NADH + H+ <=> (S)-Acetoin + NAD+ (R09078, EC 1.1.1.304). Catalysed by meso-butanediol dehydrogenase / (S,S)-butanediol dehydrogenase / diacetyl reductase: ELX58_02935, ELX58_04200.
  (S)-Acetoin <=> (S,S)-Butane-2,3-diol. (S,S)-Butane-2,3-diol + NAD+ <=> (S)-Acetoin + NADH + H+ (R03707, EC 1.1.1.76). Catalysed by meso-butanediol dehydrogenase / (S,S)-butanediol dehydrogenase / diacetyl reductase: ELX58_02935, ELX58_04200.
  Glutaconyl-1-CoA => Crotonoyl-CoA. Glutaconyl-1-CoA <=> Crotonoyl-CoA + CO2 (R03028, EC 1.3.8.6, 7.2.4.5). Catalysed by glutaconyl-CoA/methylmalonyl-CoA decarboxylase subunit gamma: ELX58_05130.
  meso-2,3-Butanediol <=> (R)-Acetoin. meso-2,3-Butanediol + NAD+ <=> (R)-Acetoin + NADH + H+ (R10505, EC 1.1.1.-). Catalysed by meso-butanediol dehydrogenase / (S,S)-butanediol dehydrogenase / diacetyl reductase: ELX58_02935, ELX58_04200.
